Achromobacter sp. JD417

Carbohydrate-active enzymes of this genome, by CAZy family (locus or protein name [GenBank protein]).
Taxonomy ID: 2893881
Lineage: cellular organisms; Bacteria; Pseudomonadati; Pseudomonadota; Betaproteobacteria; Burkholderiales; Alcaligenaceae; Achromobacter; unclassified Achromobacter
Glycoside Hydrolases (GH) in 25 proteins; GlycosylTransferases (GT) in 49 proteins; Polysaccharide Lyases (PL) in 1 proteins; Carbohydrate Esterases (CE) in 3 proteins; Carbohydrate-Binding Modules (CBM) in 7 proteins

GH3
  LN047_17700 (NagZ) [XGB25708.1]
GH13
  LN047_13420 [XGB30253.1]
  LN047_13390 (TreY) [XGB30248.1]
  LN047_13415 (TreS) [XGB30507.1]
GH15
  LN047_12500 [XGB30080.1]
GH19
  LN047_16200 [XGB25432.1]
GH23
  LN047_27295 [XGB30649.1]
  LN047_21930 [XGB26483.1]
  LN047_02790 [XGB28260.1]
GH23+CBM50+CBM50
  LN047_03275 [XGB28352.1]
GH31
  LN047_03870 [XGB28452.1]
GH73
  LN047_11200 (FlgJ) [XGB29831.1]
GH77
  LN047_13395 (MalQ) [XGB30249.1]
GH102
  LN047_01885 [XGB28093.1]
GH103
  LN047_07155 [XGB29084.1]
  LN047_17370 [XGB25644.1]
  LN047_07345 (MltB) [XGB29120.1]
GHnc
  LN047_21270 (fragment) [XGB30592.1]
  LN047_04260 [XGB28525.1]
  LN047_17930 [XGB25750.1]
  LN047_15630 [XGB25323.1]
GT2
  LN047_19865 [XGB26110.1]
  LN047_08575 [XGB29344.1]
  LN047_04850 [XGB28642.1]
  LN047_18210 [XGB25803.1]
  LN047_27905 [XGB27605.1]
  LN047_09745 (PgaC) [XGB29557.1]
  LN047_03350 [XGB28365.1]
  LN047_21055 [XGB30589.1]
  LN047_09845 [XGB29577.1]
  LN047_18225 [XGB25806.1]
GT4
  LN047_24460 [XGB26952.1]
  LN047_21065 [XGB26322.1]
  LN047_20460 [XGB26216.1]
  LN047_08590 [XGB29347.1]
  LN047_01125 [XGB27946.1]
  LN047_27700 [XGB27565.1]
  LN047_26580 [XGB27355.1]
  LN047_01605 [XGB28038.1]
  LN047_08565 [XGB30459.1]
  LN047_24465 [XGB26953.1]
  LN047_27260 [XGB27482.1]
  LN047_18220 [XGB25805.1]
  LN047_18235 [XGB25808.1]
  LN047_27705 [XGB27566.1]
  LN047_27720 [XGB27569.1]
  LN047_24475 [XGB26955.1]
  LN047_24455 [XGB26951.1]
  LN047_27400 [XGB27507.1]
  LN047_08580 [XGB29345.1]
  LN047_14010 [XGB30361.1]
GT5
  LN047_13425 (GlgA) [XGB30254.1]
GT9
  LN047_27660 (WaaC) [XGB27558.1]
  LN047_08605 [XGB29350.1]
GT19
  LN047_11480 (LpxB) [XGB29882.1]
GT28
  LN047_03740 (MurG) [XGB28428.1]
GT30
  LN047_27655 [XGB27557.1]
GT41
  LN047_11045 [XGB29801.1]
GT51
  LN047_02850 (MtgA) [XGB28271.1]
  LN047_09725 [XGB29553.1]
  LN047_16810 (PbpC) [XGB25546.1]
  LN047_28000 [XGB27621.1]
GT73
  LN047_08725 [XGB29367.1]
  LN047_01600 [XGB28037.1]
GT104
  LN047_17965 (EarP) [XGB25757.1]
GT119
  LN047_03735 (FtsW) [XGB28427.1]
  LN047_27070 (RodA) [XGB27445.1]
GT121
  LN047_05370 [XGB28740.1]
GTnc
  LN047_07210 [XGB29094.1]
  LN047_27710 [XGB27567.1]
PL1
  LN047_26550 [XGB30639.1]
CE4
  LN047_06965 (PuuE) [XGB29048.1]
CE4+GH153
  LN047_09750 (PgaB) [XGB29558.1]
CE11
  LN047_03770 (LpxC) [XGB28434.1]
CBM48+GH13
  LN047_13405 (GlgX) [XGB30251.1]
  LN047_13410 (GlgB) [XGB30252.1]
  LN047_13400 (TreZ) [XGB30250.1]
CBM50
  LN047_25350 (LysM) [XGB27122.1]
  LN047_22550 [XGB26590.1]
  LN047_12695 [XGB30118.1]